Lipoprotein biosynthesis (signal peptide cleavage) in Streptomyces tubercidicus

Class: Protein modification. Proteins placed by automatic annotation (unreviewed entries).

Other members. Genes: lspA (Stube_51280, A0A640V0N2)
